5-phospho-alpha-D-ribose 1-diphosphate biosynthesis in Eubacterium uniforme

Class: Metabolic intermediate biosynthesis. Proteins placed by automatic annotation (unreviewed entries).

Member: phosphopentomutase (EC 5.4.2.7). Genes: deoB (SAMN02745111_00579, A0A1T4VBH6)
  2-deoxy-alpha-D-ribose 1-phosphate = 2-deoxy-D-ribose 5-phosphate [RHEA:27658]
  alpha-D-ribose 1-phosphate = D-ribose 5-phosphate [RHEA:18793]
